Regulon: OGLUM12G04480 targets
Species: Oryza glumaepatula
Database: PlantRegMap
Method: promoter scan with the factor's binding motif, no further support

Genes with the motif in their promoter (376):
OGLUM05G05220, OGLUM02G03800, EPlOGLuG00000003019, OGLUM10G19590, OGLUM12G14260, OGLUM06G06550, EPlOGLuG00000003363, OGLUM01G32510, OGLUM11G15380, OGLUM02G12170, OGLUM05G21370, OGLUM07G19490, EPlOGLuG00000001909, OGLUM06G14540, OGLUM05G02860, OGLUM05G20010, OGLUM07G15710, OGLUM01G19100, OGLUM08G24330, EPlOGLuG00000000916, OGLUM04G22600, OGLUM07G03530, OGLUM02G33350, OGLUM11G18310, OGLUM07G17080,
OGLUM05G09120, OGLUM07G08780, OGLUM06G14490, OGLUM11G16660, OGLUM02G06660, EPlOGLuG00000001856, OGLUM01G35040, OGLUM02G28480, OGLUM03G40760, OGLUM01G17950, OGLUM07G24400, OGLUM08G24520, OGLUM11G21600, OGLUM02G30950, OGLUM06G25780, OGLUM12G12640, OGLUM02G36710, OGLUM02G02550, OGLUM05G29010, OGLUM06G07080, OGLUM12G20910, OGLUM09G02940, OGLUM03G29910, OGLUM05G08040, OGLUM05G13030,
OGLUM07G14250, OGLUM01G00950, OGLUM03G40090, OGLUM08G15330, OGLUM07G14030, OGLUM04G26720, OGLUM10G01930, OGLUM02G17970, OGLUM01G20580, OGLUM06G08400, OGLUM02G02380, OGLUM05G01760, EPlOGLuG00000001314, OGLUM05G21840, EPlOGLuG00000000709, OGLUM05G15050, OGLUM02G11670, EPlOGLuG00000002720, OGLUM03G17480, OGLUM03G22690, OGLUM01G32060, OGLUM02G20020, OGLUM03G38730, OGLUM04G29070, OGLUM06G06380,
OGLUM12G20530, OGLUM01G03430, OGLUM06G12070, OGLUM01G35490, EPlOGLuG00000003193, OGLUM02G13210, OGLUM08G06510, EPlOGLuG00000000551, OGLUM01G26590, OGLUM08G23740, OGLUM04G28630, OGLUM02G19080, OGLUM07G05170, OGLUM10G17340, OGLUM09G09260, OGLUM07G04200, OGLUM12G00450, OGLUM03G40150, OGLUM01G49570, OGLUM01G04700, OGLUM12G08610, OGLUM04G05340, EPlOGLuG00000002718, OGLUM06G06060, OGLUM11G13650,
OGLUM02G31860, OGLUM04G18120, OGLUM07G21750, OGLUM03G09800, OGLUM02G16090, EPlOGLuG00000000146, OGLUM04G12770, OGLUM08G22340, OGLUM04G08710, OGLUM10G00240, EPlOGLuG00000001097, EPlOGLuG00000002395, OGLUM10G01000, OGLUM04G03580, OGLUM04G19620, OGLUM10G04750, OGLUM01G27430, OGLUM12G04260, OGLUM06G23260, OGLUM03G38350, OGLUM01G26220, OGLUM09G13330, OGLUM02G00890, OGLUM03G19610, EPlOGLuG00000000939,
OGLUM11G05000, OGLUM02G11370, OGLUM04G22300, OGLUM11G18060, OGLUM01G21030, EPlOGLuG00000002830, OGLUM07G19660, OGLUM11G01980, OGLUM05G11630, OGLUM10G15710, OGLUM01G06500, OGLUM09G16980, OGLUM01G42330, OGLUM06G19140, OGLUM03G08560, OGLUM03G09110, OGLUM07G24760, OGLUM01G11620, OGLUM01G16070, OGLUM11G13300, OGLUM07G14240, OGLUM07G09550, EPlOGLuG00000003035, OGLUM04G16950, OGLUM02G11620,
OGLUM12G13570, OGLUM01G38310, OGLUM03G12210, OGLUM05G24130, OGLUM03G34080, OGLUM09G10250, EPlOGLuG00000000883, OGLUM01G10980, OGLUM07G21330, OGLUM01G08070, OGLUM06G23870, EPlOGLuG00000000546, OGLUM09G12750, OGLUM03G39500, OGLUM03G33720, OGLUM03G30590, OGLUM05G25860, OGLUM02G30150, OGLUM01G25210, OGLUM09G00390, OGLUM06G10550, OGLUM04G08680, OGLUM04G08580, OGLUM04G10630, OGLUM09G03750,
OGLUM04G10370, OGLUM08G19710, OGLUM11G02420, OGLUM01G34950, OGLUM01G15340, OGLUM02G08490, OGLUM09G01090, OGLUM01G23490, OGLUM02G30320, OGLUM09G18700, OGLUM10G11990, OGLUM09G02740, OGLUM02G18850, OGLUM01G03010, OGLUM03G22610, OGLUM04G29130, OGLUM07G14180, OGLUM07G12340, OGLUM02G01340, EPlOGLuG00000002816, OGLUM07G22800, OGLUM03G11210, OGLUM01G01140, EPlOGLuG00000002495, OGLUM02G31670,
OGLUM08G24170, OGLUM03G38900, OGLUM07G15690, OGLUM05G06120, OGLUM10G08180, OGLUM05G24960, OGLUM09G12900, OGLUM09G15860, OGLUM01G42340, OGLUM05G07650, OGLUM04G12020, OGLUM08G18410, OGLUM03G27610, OGLUM06G28110, EPlOGLuG00000003070, OGLUM01G45450, OGLUM11G11720, OGLUM05G23110, EPlOGLuG00000003477, OGLUM02G18360, OGLUM05G01860, OGLUM04G26270, OGLUM11G20550, OGLUM08G19080, OGLUM02G06030,
OGLUM11G03830, OGLUM07G17720, OGLUM07G21900, OGLUM06G12620, OGLUM02G01800, OGLUM03G24190, OGLUM09G12300, OGLUM09G09460, OGLUM01G21470, OGLUM12G19080, OGLUM09G01780, OGLUM05G17800, OGLUM03G30150, OGLUM09G10210, OGLUM02G37300, OGLUM02G06640, OGLUM02G20030, OGLUM02G17980, OGLUM06G10970, OGLUM07G18690, OGLUM03G34050, OGLUM07G04330, EPlOGLuG00000003374, OGLUM05G29370, OGLUM07G15610,
OGLUM11G08810, OGLUM05G14300, EPlOGLuG00000002293, OGLUM06G05550, OGLUM01G43150, OGLUM06G27720, OGLUM01G45980, EPlOGLuG00000001101, OGLUM03G27750, OGLUM01G49450, OGLUM03G10610, OGLUM10G06060, OGLUM12G00340, OGLUM03G37370, OGLUM12G15020, OGLUM03G08340, OGLUM04G04800, OGLUM09G03280, OGLUM08G09250, OGLUM02G20310, OGLUM02G08130, OGLUM10G12380, OGLUM07G16740, OGLUM01G36620, OGLUM11G10520,
OGLUM05G14760, OGLUM06G23820, OGLUM04G01720, OGLUM03G01430, OGLUM07G02830, OGLUM09G05610, OGLUM07G22840, OGLUM09G03260, OGLUM01G43320, OGLUM07G16220, OGLUM01G15970, OGLUM05G00020, OGLUM05G25360, OGLUM12G18570, OGLUM06G20480, OGLUM09G00340, OGLUM10G13250, EPlOGLuG00000000468, OGLUM01G41630, OGLUM04G13500, OGLUM04G17280, OGLUM03G39530, OGLUM06G07680, OGLUM07G10880, OGLUM05G11620,
EPlOGLuG00000003300, OGLUM02G13530, OGLUM04G17160, OGLUM05G08240, OGLUM08G01120, OGLUM11G16110, OGLUM11G03820, OGLUM01G29080, OGLUM10G05970, EPlOGLuG00000002465, OGLUM05G15040, OGLUM02G20250, EPlOGLuG00000001100, OGLUM02G14120, OGLUM03G20240, OGLUM01G32620, OGLUM04G14170, OGLUM02G24770, OGLUM10G19570, OGLUM03G00500, OGLUM04G09670, OGLUM01G08510, OGLUM04G00050, OGLUM11G20730, OGLUM07G10720,
OGLUM04G22700, OGLUM04G30420, OGLUM12G21590, OGLUM10G04670, OGLUM05G24620, OGLUM11G07840, OGLUM02G10390, OGLUM10G10870, OGLUM08G05310, OGLUM06G09890, OGLUM08G01730, OGLUM10G15700, OGLUM01G42880, OGLUM03G11930, OGLUM05G26390, OGLUM05G00510, OGLUM07G26580, EPlOGLuG00000001099, OGLUM04G08910, OGLUM02G15120, OGLUM09G02360, OGLUM04G06510, OGLUM09G13470, OGLUM08G05800, OGLUM01G05250,
OGLUM12G14700, OGLUM05G18360, OGLUM03G21520, OGLUM12G08270, OGLUM03G21440, OGLUM02G38130, OGLUM02G38900, OGLUM04G13800, OGLUM07G22810, OGLUM02G10880, OGLUM02G29140, OGLUM01G45240, OGLUM12G16140, EPlOGLuG00000001267, EPlOGLuG00000000051, OGLUM07G00330, OGLUM03G35050, OGLUM09G14570, OGLUM08G04020, OGLUM03G29590, OGLUM02G34430, OGLUM02G21720, OGLUM05G29500, OGLUM03G04670, OGLUM01G38910,
OGLUM01G33790
